Clusters of the STRING functional association network
Organism: Manihot esculenta

Hsp20/alpha crystallin family, and Positive regulation of autophagy: A0A251JRI8, A0A251K0Z0, A0A2C9U0N7, A0A2C9U8U3, A0A2C9UAT8, A0A2C9UBP7, A0A2C9UHK5, A0A2C9UIG5, A0A2C9VQL9, A0A2C9VQM0, A0A2C9W1M1, A0A2C9W4M2, A0A2C9W6V3, A0A2C9WHT3, A0A2C9WK11, A0A2C9WQ86
Mixed, incl. Heat shock protein HSP14.7/HSP23.5/HSP23.6-like, and Heat shock protein 21-like: A0A251K0Z0, A0A2C9U8U3, A0A2C9UBP7, A0A2C9UHK5, A0A2C9UIG5, A0A2C9VQL9, A0A2C9VQM0, A0A2C9W1M1, A0A2C9W6V3, A0A2C9WHT3
Heat shock protein 21-like, and Heat shock protein HSP14.7/HSP23.5/HSP23.6-like: A0A2C9UBP7, A0A2C9UIG5, A0A2C9VQM0, A0A2C9W1M1, A0A2C9WHT3
Heat shock protein 21-like, and Small heat shock protein: A0A2C9UMV2, A0A2C9UN15, A0A2C9UST0, A0A2C9VMH7, A0A2C9WF53, A0A2C9WK69
Heat shock factor, and Heat shock factor binding 1: MANES_S044100, A0A251J652, A0A251LLT0, A0A2C9U0D2, A0A2C9U5F3, A0A2C9UAL2, A0A2C9UC53, A0A2C9UD26, A0A2C9UUX3, A0A2C9VA84, A0A2C9VTS1, A0A2C9W4A2, A0A2C9W9I8, A0A2C9WAK4, A0A2C9WCJ9, A0A2C9WLM6, A0A2C9WQK4, Q52QX1_MANES
Heat shock factor binding 1, and Heat shock factor: MANES_S044100, A0A251J652, A0A251LLT0, A0A2C9U5F3, A0A2C9UAL2, A0A2C9UC53, A0A2C9UUX3, A0A2C9VA84, A0A2C9VTS1, A0A2C9W4A2, A0A2C9WAK4, A0A2C9WQK4
Heat shock factor binding 1, and Heat shock factor: MANES_S044100, A0A251J652, A0A2C9U5F3, A0A2C9UAL2, A0A2C9VTS1, A0A2C9W4A2, A0A2C9WQK4
Heat shock factor binding protein 1, and Heat shock factor: A0A251LLT0, A0A2C9UC53, A0A2C9UUX3, A0A2C9VA84, A0A2C9WAK4
Detoxification of Reactive Oxygen Species, and Peroxiredoxin, C-terminal: MANES_S068600, MANES_S047200, A0A251IRG4, A0A251JJG7, A0A2C9U1U1, A0A2C9U850, A0A2C9U985, A0A2C9UAL9, A0A2C9UBF2, A0A2C9UBV7, A0A2C9UCD3, A0A2C9UD81, A0A2C9UDV4, A0A2C9UE09, A0A2C9UHS4, A0A2C9UIT1, A0A2C9UJ38, A0A2C9UT27, A0A2C9UY78, A0A2C9UYC1, A0A2C9V0M2, A0A2C9V6Z3, A0A2C9V747, A0A2C9V854, A0A2C9V8H2, A0A2C9VA62, A0A2C9VD17, A0A2C9VDK3, A0A2C9VVV5, A0A2C9VWH6, A0A2C9VXK0, A0A2C9W148, A0A2C9W5B0, A0A2C9W5D0, A0A2C9W6G5, A0A2C9W7C6, A0A2C9W7R6, A0A2C9W8P3, A0A2C9W9K8, A0A2C9WBL0, A0A2C9WDM0, A0A2C9WES2, A0A2C9WEW3, A0A2C9WF08, A0A2C9WKE1, A0A2C9WL49, A0A2C9WM95, A0A2C9WMM3, A0A2C9WMR5
Detoxification of Reactive Oxygen Species, and Peroxiredoxin, C-terminal: MANES_S068600, A0A251IRG4, A0A251JJG7, A0A2C9U850, A0A2C9U985, A0A2C9UAL9, A0A2C9UBF2, A0A2C9UBV7, A0A2C9UCD3, A0A2C9UD81, A0A2C9UDV4, A0A2C9UE09, A0A2C9UHS4, A0A2C9UJ38, A0A2C9UT27, A0A2C9UYC1, A0A2C9V0M2, A0A2C9V6Z3, A0A2C9V747, A0A2C9V854, A0A2C9V8H2, A0A2C9VA62, A0A2C9VD17, A0A2C9VDK3, A0A2C9VVV5, A0A2C9VXK0, A0A2C9W148, A0A2C9W5B0, A0A2C9W5D0, A0A2C9W6G5, A0A2C9W7C6, A0A2C9W7R6, A0A2C9W8P3, A0A2C9W9K8, A0A2C9WBL0, A0A2C9WDM0, A0A2C9WES2, A0A2C9WEW3, A0A2C9WF08, A0A2C9WKE1, A0A2C9WL49, A0A2C9WM95, A0A2C9WMM3, A0A2C9WMR5
Redox-active center, and AhpC/TSA family: MANES_S068600, A0A251IRG4, A0A251JJG7, A0A2C9U850, A0A2C9U985, A0A2C9UAL9, A0A2C9UBV7, A0A2C9UCD3, A0A2C9UDV4, A0A2C9UE09, A0A2C9UHS4, A0A2C9UT27, A0A2C9V0M2, A0A2C9V6Z3, A0A2C9V747, A0A2C9V854, A0A2C9V8H2, A0A2C9VA62, A0A2C9VD17, A0A2C9VDK3, A0A2C9VVV5, A0A2C9W148, A0A2C9W5B0, A0A2C9W5D0, A0A2C9W6G5, A0A2C9W7R6, A0A2C9W8P3, A0A2C9W9K8, A0A2C9WDM0, A0A2C9WKE1, A0A2C9WL49, A0A2C9WM95, A0A2C9WMM3, A0A2C9WMR5
Redox-active center, and Peroxiredoxin, C-terminal: MANES_S068600, A0A251IRG4, A0A2C9U850, A0A2C9U985, A0A2C9UAL9, A0A2C9UBV7, A0A2C9UCD3, A0A2C9UDV4, A0A2C9UE09, A0A2C9V0M2, A0A2C9V6Z3, A0A2C9V747, A0A2C9V854, A0A2C9V8H2, A0A2C9VA62, A0A2C9VD17, A0A2C9VDK3, A0A2C9VVV5, A0A2C9W148, A0A2C9W5B0, A0A2C9W7R6, A0A2C9W8P3, A0A2C9W9K8, A0A2C9WDM0, A0A2C9WL49, A0A2C9WM95, A0A2C9WMM3, A0A2C9WMR5
Redox-active center, and Peroxiredoxin, C-terminal: MANES_S068600, A0A2C9U985, A0A2C9UBV7, A0A2C9UCD3, A0A2C9UDV4, A0A2C9UE09, A0A2C9V0M2, A0A2C9V6Z3, A0A2C9V747, A0A2C9V854, A0A2C9V8H2, A0A2C9VA62, A0A2C9VD17, A0A2C9VDK3, A0A2C9VVV5, A0A2C9W7R6, A0A2C9W8P3, A0A2C9W9K8, A0A2C9WDM0, A0A2C9WL49, A0A2C9WM95, A0A2C9WMM3, A0A2C9WMR5
Mixed, incl. Peroxiredoxin, C-terminal, and Thioredoxin reductase: MANES_S068600, A0A2C9U985, A0A2C9UBV7, A0A2C9V6Z3, A0A2C9V854, A0A2C9V8H2, A0A2C9VD17, A0A2C9VDK3, A0A2C9W9K8, A0A2C9WDM0, A0A2C9WL49, A0A2C9WMM3
Peroxiredoxin, C-terminal, and Antioxidant: A0A2C9U985, A0A2C9UBV7, A0A2C9V8H2, A0A2C9VD17, A0A2C9VDK3, A0A2C9W9K8
Mixed, incl. Glutathione reductase/thioredoxin reductase-like, and Glutathione peroxidase: A0A2C9UCD3, A0A2C9UDV4, A0A2C9UE09, A0A2C9V0M2, A0A2C9V747, A0A2C9VA62, A0A2C9VVV5, A0A2C9W7R6, A0A2C9W8P3, A0A2C9WM95, A0A2C9WMR5
Glutathione reductase/thioredoxin reductase-like, and Glutathione peroxidase: A0A2C9UE09, A0A2C9V0M2, A0A2C9VA62, A0A2C9VVV5, A0A2C9W7R6
Mixed, incl. Peptide methionine sulfoxide reductase, and Thioredoxin: A0A2C9UBF2, A0A2C9VXK0, A0A2C9W7C6, A0A2C9WBL0, A0A2C9WES2, A0A2C9WEW3, A0A2C9WF08
Formation of cytoplasmic translation initiation complex, and SUI1 domain: MANES_S097800, MANES_S097600, MANES_S071800, MANES_S071900, MANES_S072300, MANES_S072200, MANES_S072000, MANES_S0724002, A0A251IXQ6, A0A251J3P6, A0A251K2X1, A0A251K7S8, A0A251LIP4, A0A2C9U0J4, A0A2C9U0Z8, A0A2C9U7A7, A0A2C9UAB5, A0A2C9UAF9, A0A2C9UBR3, A0A2C9UCF2, A0A2C9UEP8, A0A2C9UGV6, A0A2C9UPE8, A0A2C9UT54, A0A2C9UXZ5, A0A2C9V4Q7, A0A2C9V6M3, A0A2C9V6S7, A0A2C9VFE3, A0A2C9VFH4, A0A2C9VK04, A0A2C9VKP1, A0A2C9VKV5, A0A2C9VM01, A0A2C9VMB7, A0A2C9VSR2, A0A2C9W286, A0A2C9W3E8, A0A2C9W5Z8, A0A2C9W6V2, A0A2C9W741, A0A2C9W766, A0A2C9WBR1, A0A2C9WCR1, A0A2C9WE66, A0A2C9WJE7, A0A2C9WK34
Superoxide dismutase activity, and Catalase activity: A0A2C9TZH3, A0A2C9UEK0, A0A2C9V230, A0A2C9V5L5, A0A2C9VB98, A0A2C9VGC5, SOD, A0A2C9VQD4, A0A2C9VVU3, A0A2C9VX86, A0A2C9W038, A0A2C9WCP5, A0A2C9WCZ7, A0A2C9WJX9, A0A2C9WMD1, Q58ZE5_MANES, Q9SW99_MANES
Superoxide dismutase activity, and Protein/nucleic acid deglycase DJ-1: A0A2C9UEK0, A0A2C9V230, A0A2C9V5L5, A0A2C9VB98, A0A2C9VGC5, SOD, A0A2C9VQD4, A0A2C9W038, A0A2C9WCP5, Q58ZE5_MANES
Superoxide dismutase activity: A0A2C9V230, A0A2C9VB98, A0A2C9VGC5, A0A2C9VQD4, A0A2C9W038
Catalase activity: A0A2C9VVU3, A0A2C9VX86, A0A2C9WCZ7, A0A2C9WMD1, Q9SW99_MANES
Formation of cytoplasmic translation initiation complex: MANES_S097800, MANES_S097600, MANES_S071800, MANES_S071900, MANES_S072300, MANES_S072200, MANES_S072000, A0A251IXQ6, A0A251J3P6, A0A251K2X1, A0A251K7S8, A0A251LIP4, A0A2C9U0J4, A0A2C9U0Z8, A0A2C9U7A7, A0A2C9UAB5, A0A2C9UCF2, A0A2C9UEP8, A0A2C9UGV6, A0A2C9UPE8, A0A2C9UXZ5, A0A2C9V4Q7, A0A2C9V6M3, A0A2C9V6S7, A0A2C9VFE3, A0A2C9VFH4, A0A2C9VK04, A0A2C9VKP1, A0A2C9VKV5, A0A2C9VM01, A0A2C9VMB7, A0A2C9VSR2, A0A2C9W286, A0A2C9W3E8, A0A2C9W5Z8, A0A2C9W6V2, A0A2C9W741, A0A2C9W766, A0A2C9WCR1, A0A2C9WE66, A0A2C9WJE7, A0A2C9WK34
Mixed, incl. CcmE, and Cytochrome c assembly protein: A0A2C9UAC6, A0A2C9UFU7, A0A2C9UHG1, CcsA, A0A2C9W6T6
Mixed, incl. Protein disulfide isomerase activity, and Endoplasmic reticulum lumen: A0A0M3R849, A0A251ISR2, A0A251KUM9, A0A251KY40, A0A2C9TZE2, A0A2C9TZG2, A0A2C9TZL8, A0A2C9U047, A0A2C9U0T9, A0A2C9U154, A0A2C9U1I9, A0A2C9U611, A0A2C9UB11, A0A2C9UBH6, A0A2C9UGE2, A0A2C9UIQ7, A0A2C9UPK8, A0A2C9UR04, A0A2C9UV69, A0A2C9UW83, A0A2C9V0S7, A0A2C9V197, A0A2C9V1F9, A0A2C9V3A2, A0A2C9V8N0, A0A2C9VD83, A0A2C9VFD2, A0A2C9VFM1, A0A2C9VK39, A0A2C9VQH8, A0A2C9VRN0, A0A2C9VS16, A0A2C9VU41, A0A2C9VVP5, A0A2C9VYU8, A0A2C9W234, A0A2C9W3F7, A0A2C9W3K6, A0A2C9W6C1, A0A2C9W9U3, MNS4, A0A2C9WEI4, A0A2C9WFE9, A0A2C9WJG1, A0A2C9WME3, A0A2C9WNC2, A0A2C9WNR7
Mixed, incl. Protein disulfide isomerase activity, and Thiol oxidase activity: A0A251KUM9, A0A251KY40, A0A2C9TZG2, A0A2C9TZL8, A0A2C9U047, A0A2C9U154, A0A2C9U1I9, A0A2C9U611, A0A2C9UBH6, A0A2C9UGE2, A0A2C9UIQ7, A0A2C9UPK8, A0A2C9UR04, A0A2C9UV69, A0A2C9UW83, A0A2C9V0S7, A0A2C9V197, A0A2C9V1F9, A0A2C9V3A2, A0A2C9V8N0, A0A2C9VD83, A0A2C9VFD2, A0A2C9VFM1, A0A2C9VK39, A0A2C9VQH8, A0A2C9VRN0, A0A2C9VS16, A0A2C9VU41, A0A2C9VYU8, A0A2C9W234, A0A2C9W3F7, A0A2C9W3K6, A0A2C9W6C1, A0A2C9W9U3, MNS4, A0A2C9WEI4, A0A2C9WFE9, A0A2C9WJG1, A0A2C9WME3, A0A2C9WNC2
Mixed, incl. Protein disulfide isomerase activity, and Thiol oxidase activity: A0A251KY40, A0A2C9TZG2, A0A2C9TZL8, A0A2C9U154, A0A2C9U1I9, A0A2C9U611, A0A2C9UGE2, A0A2C9UIQ7, A0A2C9UPK8, A0A2C9UR04, A0A2C9UV69, A0A2C9V0S7, A0A2C9V197, A0A2C9V1F9, A0A2C9V3A2, A0A2C9V8N0, A0A2C9VD83, A0A2C9VFD2, A0A2C9VFM1, A0A2C9VK39, A0A2C9VQH8, A0A2C9VRN0, A0A2C9VU41, A0A2C9VYU8, A0A2C9W234, A0A2C9W3F7, A0A2C9W6C1, A0A2C9W9U3, MNS4, A0A2C9WEI4, A0A2C9WFE9, A0A2C9WJG1
Mixed, incl. Protein disulfide isomerase activity, and Calreticulin family: A0A2C9TZG2, A0A2C9TZL8, A0A2C9U1I9, A0A2C9U611, A0A2C9UGE2, A0A2C9UIQ7, A0A2C9UPK8, A0A2C9UV69, A0A2C9V0S7, A0A2C9V197, A0A2C9V1F9, A0A2C9V8N0, A0A2C9VD83, A0A2C9VFD2, A0A2C9VFM1, A0A2C9VQH8, A0A2C9VRN0, A0A2C9VU41, A0A2C9VYU8, A0A2C9W234, A0A2C9W3F7, A0A2C9W9U3, MNS4, A0A2C9WEI4, A0A2C9WFE9, A0A2C9WJG1
Formation of cytoplasmic translation initiation complex: MANES_S097800, MANES_S097600, MANES_S071800, MANES_S071900, MANES_S072300, MANES_S072200, MANES_S072000, A0A251K2X1, A0A251K7S8, A0A251LIP4, A0A2C9U0J4, A0A2C9U0Z8, A0A2C9U7A7, A0A2C9UAB5, A0A2C9UCF2, A0A2C9UGV6, A0A2C9UPE8, A0A2C9UXZ5, A0A2C9V4Q7, A0A2C9V6M3, A0A2C9V6S7, A0A2C9VFE3, A0A2C9VFH4, A0A2C9VK04, A0A2C9VKP1, A0A2C9VKV5, A0A2C9VM01, A0A2C9VMB7, A0A2C9VSR2, A0A2C9W286, A0A2C9W3E8, A0A2C9W5Z8, A0A2C9W741, A0A2C9WCR1, A0A2C9WE66, A0A2C9WJE7, A0A2C9WK34
Endoplasmic reticulum lumen, and ERO1-like superfamily: A0A2C9TZG2, A0A2C9TZL8, A0A2C9U1I9, A0A2C9U611, A0A2C9UGE2, A0A2C9UIQ7, A0A2C9UPK8, A0A2C9V0S7, A0A2C9V197, A0A2C9V1F9, A0A2C9V8N0, A0A2C9VFD2, A0A2C9VFM1, A0A2C9VQH8, A0A2C9VU41, A0A2C9VYU8, A0A2C9W234, A0A2C9W9U3, A0A2C9WEI4, A0A2C9WFE9, A0A2C9WJG1
Mixed, incl. Calreticulin family, and Endoplasmic reticulum chaperone complex: A0A2C9TZG2, A0A2C9TZL8, A0A2C9UIQ7, A0A2C9UPK8, A0A2C9V0S7, A0A2C9V197, A0A2C9V1F9, A0A2C9V8N0, A0A2C9VFD2, A0A2C9VFM1, A0A2C9VQH8, A0A2C9VYU8, A0A2C9W234, A0A2C9W9U3, A0A2C9WFE9, A0A2C9WJG1
Calreticulin family, and Endoplasmic reticulum chaperone complex: A0A2C9TZG2, A0A2C9TZL8, A0A2C9UIQ7, A0A2C9UPK8, A0A2C9V0S7, A0A2C9V8N0, A0A2C9VFD2, A0A2C9VFM1, A0A2C9VQH8, A0A2C9W9U3, A0A2C9WJG1
Endoplasmic reticulum chaperone complex, and Interleukin-4 and Interleukin-13 signaling: A0A2C9TZL8, A0A2C9V0S7, A0A2C9V8N0, A0A2C9VFM1, A0A2C9W9U3, A0A2C9WJG1
Calreticulin/calnexin, conserved site: A0A2C9TZG2, A0A2C9UIQ7, A0A2C9UPK8, A0A2C9VFD2, A0A2C9VQH8
Disulphide isomerase, and ERO1-like superfamily: A0A2C9U1I9, A0A2C9U611, A0A2C9UGE2, A0A2C9VU41, A0A2C9WEI4
Formation of cytoplasmic translation initiation complex: MANES_S071900, MANES_S072300, MANES_S072200, A0A251K2X1, A0A251K7S8, A0A251LIP4, A0A2C9U0J4, A0A2C9U0Z8, A0A2C9U7A7, A0A2C9UAB5, A0A2C9UCF2, A0A2C9UGV6, A0A2C9UPE8, A0A2C9UXZ5, A0A2C9V4Q7, A0A2C9V6M3, A0A2C9V6S7, A0A2C9VFE3, A0A2C9VFH4, A0A2C9VK04, A0A2C9VKP1, A0A2C9VKV5, A0A2C9VM01, A0A2C9VMB7, A0A2C9VSR2, A0A2C9W286, A0A2C9W3E8, A0A2C9W5Z8, A0A2C9WCR1, A0A2C9WE66, A0A2C9WJE7, A0A2C9WK34
MIR motif, and DnaJ C terminal domain: A0A251KUM9, A0A2C9UBH6, A0A2C9VS16, A0A2C9W3K6, A0A2C9WNC2
Mixed, incl. Peptidase family M50, and Peptidase S8, subtilisin, His-active site: A0A0M3R849, A0A251ISR2, A0A2C9TZE2, A0A2C9U0T9, A0A2C9UB11
Prolyl 4-hydroxylase: A0A251KWL2, A0A251LW88, A0A2C9U093, A0A2C9U485, A0A2C9UVH9, A0A2C9V8T7, A0A2C9VIL5, A0A2C9VKH4, A0A2C9VTD7, A0A2C9WNK5
